# Protein modification > phosphorylation > protein kinase (BUD32)

Organism: Triticum turgidum
Source: MapMan bin assignment (PLAZA 5.0)

Genes assigned to this bin (2):
- TRITD3Av1G230400
- TRITD3Bv1G215930

Identifier: 18.4.9
Parent bin: Protein modification > phosphorylation
